Organism: Knoellia koreensis. Proteins placed by automatic annotation (unreviewed entries).

Sub-pathway: 7,8-dihydroneopterin triphosphate from GTP
Step 1 of 1: GTP cyclohydrolase I (EC 3.5.4.16). Genes: folE (HJG52_16920, A0A849HD55)
  GTP + H2O = 7,8-dihydroneopterin 3'-triphosphate + formate + H(+) [RHEA:17473]

Pathway: 7,8-dihydroneopterin triphosphate biosynthesis (cofactor biosynthesis) in Knoellia koreensis.
